Glycerophospholipid metabolism - Quercus lobata (valley oak)
KEGG pathway qlo00564
Organism: Quercus lobata (valley oak) (Eukaryotes > Plants > Eudicots > Beech family)
Derived from the reference map by orthology, which does not show that the pathway is active here.
Class: Metabolism > Lipid metabolism

Phosphatidylethanolamine (PE) biosynthesis, ethanolamine => PE (module M00092, complete in this genome)
(1) Ethanolamine => Ethanolamine phosphate. ATP + Ethanolamine <=> ADP + Ethanolamine phosphate (R01468, EC 2.7.1.82). Catalysed by ethanolamine kinase: EMB1187 (115977047); choline/ethanolamine kinase: 115986879, 115975505, 115975506.
(2) Ethanolamine phosphate => CDP-ethanolamine. CTP + Ethanolamine phosphate <=> Diphosphate + CDP-ethanolamine (R02038, EC 2.7.7.14). Catalysed by ethanolamine-phosphate cytidylyltransferase: 115968273, 115952953, 115953536.
(3) CDP-ethanolamine => Phosphatidylethanolamine. CDP-ethanolamine + 1,2-Diacyl-sn-glycerol <=> CMP + Phosphatidylethanolamine (R02057, EC 2.7.8.1). Catalysed by ethanolaminephosphotransferase: 115981946, 115968900.

Phosphatidylcholine (PC) biosynthesis, choline => PC (module M00090, partly present)
(1) Choline => Choline phosphate. ATP + Choline <=> ADP + Choline phosphate (R01021, EC 2.7.1.32). Catalysed by choline/ethanolamine kinase: 115986879, 115975505, 115975506.
(2) Choline phosphate => CDP-choline. CTP + Choline phosphate <=> Diphosphate + CDP-choline (R01890, EC 2.7.7.15). Catalysed by choline-phosphate cytidylyltransferase: 115968487, 115983887, 115985556.
(3) CDP-choline => Phosphatidylcholine. Reaction R01321. No gene is listed for this step.

Phosphatidylethanolamine (PE) biosynthesis, PA => PS => PE (module M00093, partly present)
(1) Phosphatidate => CDP-diacylglycerol. CTP + Phosphatidate <=> Diphosphate + CDP-diacylglycerol (R01799, EC 2.7.7.41). Catalysed by phosphatidate cytidylyltransferase: 115960461, CDS5 (115986532).
(2) CDP-diacylglycerol => Phosphatidylserine. Reaction R01800. No gene is listed for this step.
(3) Phosphatidylserine => Phosphatidylethanolamine. Phosphatidylserine <=> Phosphatidylethanolamine + CO2 (R02055, EC 4.1.1.65). Catalysed by phosphatidylserine decarboxylase: 115977469, PSD1 (115972042).

Further reactions
  Phosphatidyl-N-methylethanolamine => Phosphatidyl-N-dimethylethanolamine. S-Adenosyl-L-methionine + Phosphatidyl-N-methylethanolamine <=> S-Adenosyl-L-homocysteine + Phosphatidyl-N-dimethylethanolamine (R03424, EC 2.1.1.71). Catalysed by phosphatidyl-N-methylethanolamine N-methyltransferase: PLMT (115989088).
  Phosphatidyl-N-dimethylethanolamine => Phosphatidylcholine. S-Adenosyl-L-methionine + Phosphatidyl-N-dimethylethanolamine <=> S-Adenosyl-L-homocysteine + Phosphatidylcholine (R01320, EC 2.1.1.71). Catalysed by phosphatidyl-N-methylethanolamine N-methyltransferase: PLMT.
  Phosphatidylcholine => Phosphatidate. Phosphatidylcholine + H2O <=> Phosphatidate + Choline (R01310, EC 3.1.4.4). Catalysed by phospholipase D1/2: PLDP1 (115994533), 115961148, 115977065, PLDDELTA (115994959), 115994960, 115977513, 115980107, 115966967, 115967963, 115974006, 115989481, 115989702, 115974560, 115957659, 115974956, PLDEPSILON (115992313); phospholipase D3/4: 115974846.
  Phosphatidate => 1,2-Diacyl-sn-glycerol. Phosphatidate + H2O <=> 1,2-Diacyl-sn-glycerol + Orthophosphate (R02239, EC 3.1.3.4). Catalysed by phosphatidate phosphatase LPIN: PAH1 (115952947), 115974194; diacylglycerol diphosphate phosphatase / phosphatidate phosphatase: 115963182, 115974866, 115974895, 115974907, 115975763.
  1,2-Diacyl-sn-glycerol => Phosphatidate. ATP + 1,2-Diacyl-sn-glycerol <=> ADP + Phosphatidate (R02240, EC 2.7.1.107). Catalysed by diacylglycerol kinase (ATP): 115977361, DGK2 (115963508), DGK1 (115963753), DGK5 (115955067), 115955743.
  Phosphatidylcholine => Choline phosphate + 1,2-Diacyl-sn-glycerol. Phosphatidylcholine + H2O <=> 1,2-Diacyl-sn-glycerol + Choline phosphate (R01312, EC 3.1.4.3). Catalysed by phospholipase C: NPC6 (115963703), NPC2 (115981469), 115983758, NPC1 (115989522).
  Phosphatidylcholine => 1-Acyl-sn-glycero-3-phosphocholine. Phosphatidylcholine + H2O <=> 1-Acyl-sn-glycero-3-phosphocholine + Fatty acid (R01315, EC 3.1.1.4). Catalysed by secretory phospholipase A2: PLA2-ALPHA (115959304); TAG lipase / steryl ester hydrolase / phospholipase A2 / LPA acyltransferase: SDP1 (115952754).
  1-Acyl-sn-glycero-3-phosphocholine => Phosphatidylcholine. Acyl-CoA + 1-Acyl-sn-glycero-3-phosphocholine <=> CoA + Phosphatidylcholine (R01318, EC 2.3.1.23). Catalysed by lysophosphatidylcholine acyltransferase / lyso-PAF acetyltransferase: 115955877, 115974290, 115992911; lysophospholipid acyltransferase: 115971478.
  Phosphatidylcholine => 2-Acyl-sn-glycero-3-phosphocholine. Phosphatidylcholine + H2O <=> 2-Acyl-sn-glycero-3-phosphocholine + Fatty acid (R01316, EC 3.1.1.32). Catalysed by phospholipase A1: 115985015, 115985016; phospholipase A1: 115968670, LCAT3 (115991295).
  sn-Glycero-3-phosphocholine => sn-Glycerol 3-phosphate + Choline. sn-Glycero-3-phosphocholine + H2O <=> Choline + sn-Glycerol 3-phosphate (R01030, EC 3.1.4.46). Catalysed by glycerophosphoryl diester phosphodiesterase: 115962572, 115978772, 115979074, 115988344; glycerophosphodiester phosphodiesterase: 115976394, 115979308.
  sn-Glycerol 3-phosphate <=> Glycerone phosphate. sn-Glycerol 3-phosphate + NAD+ <=> Glycerone phosphate + NADH + H+ (R00842, EC 1.1.1.8). Catalysed by glycerol-3-phosphate dehydrogenase (NAD+): GPDHP (115976540), GPDHC1 (115953083), 115986952, GLY1 (115955644).
  1-Acyl-sn-glycerol 3-phosphate => Phosphatidate. Phosphatidate + CoA <=> 1-Acyl-sn-glycerol 3-phosphate + Acyl-CoA (R02241, EC 2.3.1.51). Catalysed by 1-acyl-sn-glycerol-3-phosphate acyltransferase: 115977262; lysocardiolipin and lysophospholipid acyltransferase: LPAT5 (115969374), LPAT4 (115974275); lysophospholipid acyltransferase: 115971478; lysophosphatidic acid acyltransferase / lysophosphatidylinositol acyltransferase: LPAT2 (115952700), 115975646; TAG lipase / steryl ester hydrolase / phospholipase A2 / LPA acyltransferase: SDP1.
  sn-Glycerol 3-phosphate <=> Glycerone phosphate. sn-Glycerol 3-phosphate + FAD <=> Glycerone phosphate + FADH2 (R00848, EC 1.1.5.3). Catalysed by glycerol-3-phosphate dehydrogenase: SDP6 (115957955), 115958124.
  sn-Glycerol 3-phosphate => 1-Acyl-sn-glycerol 3-phosphate. sn-Glycerol 3-phosphate + Acyl-CoA <=> 1-Acyl-sn-glycerol 3-phosphate + CoA (R00851, EC 2.3.1.15). Catalysed by glycerol-3-phosphate O-acyltransferase: ATS1 (115971078); glycerol-3-phosphate O-acyltransferase 3/4: 115965809, 115967303, 115967478; glycerol-3-phosphate acyltransferase: 115982698, 115971738, 115988538, 115955966, 115957335, GPAT1 (115957346).
  CDP-glycerol => sn-Glycerol 3-phosphate. CDP-glycerol + H2O <=> CMP + sn-Glycerol 3-phosphate (R00855, EC 3.6.1.16). Catalysed by manganese-dependent ADP-ribose/CDP-alcohol diphosphatase: 115964155.
  Acyl-CoA + sn-Glycerol 3-phosphate => 2-Acyl-sn-glycerol 3-phosphate. sn-Glycerol 3-phosphate + Acyl-CoA <=> 2-Acyl-sn-glycerol 3-phosphate + CoA (R06872, EC 2.3.1.198). Catalysed by glycerol-3-phosphate acyltransferase: 115982698, 115971738, 115988538, 115955966, 115957335, GPAT1.
  Phosphatidylserine => 2-Acyl-sn-glycero-3-phosphoserine. Phosphatidylserine + H2O <=> 2-Acyl-sn-glycero-3-phosphoserine + Fatty acid (R04034, EC 3.1.1.32). Catalysed by phospholipase A1: 115985015, 115985016; phospholipase A1: 115968670, LCAT3.
  2-Acyl-sn-glycero-3-phosphocholine => sn-Glycero-3-phosphocholine. 2-Acyl-sn-glycero-3-phosphocholine + H2O <=> sn-Glycero-3-phosphocholine + Fatty acid (R02747, EC 3.1.1.5). Catalysed by lysophospholipase II: 115977029, 115974987, 115992380.
  Phosphatidylethanolamine => Phosphatidate. Phosphatidylethanolamine + H2O <=> Ethanolamine + Phosphatidate (R02051, EC 3.1.4.4). Catalysed by phospholipase D1/2: PLDP1, 115961148, 115977065, PLDDELTA, 115994960, 115977513, 115980107, 115966967, 115967963, 115974006, 115989481, 115989702, 115974560, 115957659, 115974956, PLDEPSILON; phospholipase D3/4: 115974846.
  Phosphatidylethanolamine => Ethanolamine phosphate + 1,2-Diacyl-sn-glycerol. Phosphatidylethanolamine + H2O <=> 1,2-Diacyl-sn-glycerol + Ethanolamine phosphate (R02052, EC 3.1.4.3). Catalysed by phospholipase C: NPC6, NPC2, 115983758, NPC1.
  Ethanolamine phosphate => N-Methylethanolamine phosphate. S-Adenosyl-L-methionine + Ethanolamine phosphate <=> S-Adenosyl-L-homocysteine + N-Methylethanolamine phosphate (R02037, EC 2.1.1.103). Catalysed by phosphoethanolamine N-methyltransferase: 115963408.
  N-Methylethanolamine phosphate => Phosphodimethylethanolamine. S-Adenosyl-L-methionine + N-Methylethanolamine phosphate <=> S-Adenosyl-L-homocysteine + Phosphodimethylethanolamine (R06868, EC 2.1.1.103). Catalysed by phosphoethanolamine N-methyltransferase: 115963408.
  Phosphodimethylethanolamine => Choline phosphate. S-Adenosyl-L-methionine + Phosphodimethylethanolamine <=> S-Adenosyl-L-homocysteine + Choline phosphate (R06869, EC 2.1.1.103). Catalysed by phosphoethanolamine N-methyltransferase: 115963408.
  Phosphatidylethanolamine => 1-Acyl-sn-glycero-3-phosphoethanolamine. Phosphatidylethanolamine + H2O <=> 1-Acyl-sn-glycero-3-phosphoethanolamine + Fatty acid (R02053, EC 3.1.1.4). Catalysed by secretory phospholipase A2: PLA2-ALPHA; TAG lipase / steryl ester hydrolase / phospholipase A2 / LPA acyltransferase: SDP1.
  sn-Glycero-3-phosphoethanolamine => Ethanolamine + sn-Glycerol 3-phosphate. sn-Glycero-3-phosphoethanolamine + H2O <=> Ethanolamine + sn-Glycerol 3-phosphate (R01470, EC 3.1.4.46). Catalysed by glycerophosphoryl diester phosphodiesterase: 115962572, 115978772, 115979074, 115988344; glycerophosphodiester phosphodiesterase: 115976394, 115979308.
  1-Acyl-sn-glycero-3-phosphoethanolamine => Phosphatidylethanolamine. Phosphatidylethanolamine + CoA <=> 1-Acyl-sn-glycero-3-phosphoethanolamine + Acyl-CoA (R04480, EC 2.3.1.23). Catalysed by lysophospholipid acyltransferase: 115971478.
  Phosphatidylethanolamine => 2-Acyl-sn-glycero-3-phosphoethanolamine. Phosphatidylethanolamine + H2O <=> 2-Acyl-sn-glycero-3-phosphoethanolamine + Fatty acid (R02054, EC 3.1.1.32). Catalysed by phospholipase A1: 115985015, 115985016; phospholipase A1: 115968670, LCAT3.
  2-Acyl-sn-glycero-3-phosphoethanolamine => sn-Glycero-3-phosphoethanolamine. 2-Acyl-sn-glycero-3-phosphoethanolamine + H2O <=> Fatty acid + sn-Glycero-3-phosphoethanolamine (R03417, EC 3.1.1.5). Catalysed by lysophospholipase II: 115977029, 115974987, 115992380.
  Phosphatidylethanolamine => Phosphatidylserine. Phosphatidylethanolamine + L-Serine <=> Phosphatidylserine + Ethanolamine (R07376, EC 2.7.8.29). Catalysed by phosphatidylserine synthase 2: PSS1 (115974711).
  CDP-diacylglycerol => Phosphatidylglycerophosphate. CDP-diacylglycerol + sn-Glycerol 3-phosphate <=> CMP + Phosphatidylglycerophosphate (R01801, EC 2.7.8.5). Catalysed by CDP-diacylglycerol---glycerol-3-phosphate 3-phosphatidyltransferase: PGPS2 (115957851).
  Phosphatidylglycerophosphate => Phosphatidylglycerol. Phosphatidylglycerophosphate + H2O <=> Phosphatidylglycerol + Orthophosphate (R02029, EC 3.1.3.27). Catalysed by phosphatidylglycerophosphatase: 115957894.
  Phosphatidylglycerol => 1,2-Diacyl-sn-glycerol + 1,2-Diacyl-sn-glycerol. Phosphatidylglycerol + H2O <=> 1,2-Diacyl-sn-glycerol + sn-Glycerol 3-phosphate (R02027, EC 3.1.4.3). Catalysed by phospholipase C: NPC6, NPC2, 115983758, NPC1.
  CDP-diacylglycerol + Phosphatidylglycerol => Cardiolipin. Phosphatidylglycerol + CDP-diacylglycerol <=> Cardiolipin + CMP (R02030, EC 2.7.8.41). Catalysed by cardiolipin synthase (CMP-forming): CLS (115991827).
  Monolysocardiolipin => Cardiolipin. Acyl-CoA + Monolysocardiolipin <=> CoA + Cardiolipin (R09037, EC 2.3.1.-). Catalysed by monolysocardiolipin acyltransferase: 115982118, 115986955; lysocardiolipin and lysophospholipid acyltransferase: LPAT5, LPAT4.
  CDP-diacylglycerol => 1-Phosphatidyl-D-myo-inositol. CDP-diacylglycerol + myo-Inositol <=> CMP + 1-Phosphatidyl-D-myo-inositol (R01802, EC 2.7.8.11). Catalysed by CDP-diacylglycerol--inositol 3-phosphatidyltransferase: 115969264.
  1-Acylglycerophosphoinositol => 1-Phosphatidyl-D-myo-inositol. Acyl-CoA + 1-Acylglycerophosphoinositol <=> CoA + 1-Phosphatidyl-D-myo-inositol (R09034, EC 2.3.1.-). Catalysed by lysocardiolipin and lysophospholipid acyltransferase: LPAT5, LPAT4; lysophospholipid acyltransferase: 115971478; lysophosphatidic acid acyltransferase / lysophosphatidylinositol acyltransferase: LPAT2, 115975646.
  1-Acyl-sn-glycero-3-phosphoserine => Phosphatidylserine. Acyl-CoA + 1-Acyl-sn-glycero-3-phosphoserine <=> CoA + Phosphatidylserine (R09035, EC 2.3.1.-). Catalysed by lysophospholipid acyltransferase: 115971478.
  1-Acyl-sn-glycero-3-phosphoglycerol => Phosphatidylglycerol. Acyl-CoA + 1-Acyl-sn-glycero-3-phosphoglycerol <=> CoA + Phosphatidylglycerol (R09036, EC 2.3.1.-). Catalysed by lysophosphatidylcholine acyltransferase / lyso-PAF acetyltransferase: 115955877, 115974290, 115992911; lysocardiolipin and lysophospholipid acyltransferase: LPAT5, LPAT4; lysophospholipid acyltransferase: 115971478.
  L-Serine => Ethanolamine. L-Serine <=> Ethanolamine + CO2 (R12757, EC 4.1.1.-). Catalysed by serine decarboxylase: EMB1075 (115975044).

Compounds on the reference map, across all species
Acyl-CoA; L-Serine; Acetaldehyde; sn-Glycerol 3-phosphate; Glycerone phosphate; Choline; Phosphatidylcholine; Ethanolamine; CDP-diacylglycerol; CDP-choline; Phosphatidylglycerol; Ethanolamine phosphate; Phosphatidylethanolamine; Phosphatidate; CDP-glycerol; CDP-ethanolamine; Choline phosphate; sn-Glycerol 1-phosphate; 1,2-Diacyl-sn-glycerol; sn-Glycero-3-phosphocholine; 1-Acyl-sn-glycerol 3-phosphate; 1-Phosphatidyl-D-myo-inositol; N-Methylethanolamine phosphate; sn-Glycero-3-phosphoethanolamine; Phosphatidyl-N-methylethanolamine; Acetylcholine; Phosphatidylserine; Acylglycerone phosphate; 1-Acylglycerophosphoinositol; L-Serine-phosphoethanolamine; Phosphatidylglycerophosphate; 2-Acyl-sn-glycerol 3-phosphate; 1-Acyl-sn-glycero-3-phosphocholine; 2-Acyl-sn-glycero-3-phosphocholine; Phosphatidyl-N-dimethylethanolamine; 1-Acyl-sn-glycero-3-phosphoethanolamine; 3-(O-Geranylgeranyl)-sn-glycerol 1-phosphate; 2,3-Bis-(O-geranylgeranyl)-sn-glycerol 1-phosphate; 2-Acyl-sn-glycero-3-phosphoethanolamine; 2-Acyl-sn-glycero-3-phosphoserine; Aminoacyl-phosphatidylglycerol; Cardiolipin; Triethanolamine; Diethanolamine; Phosphodimethylethanolamine; CDP-2,3-bis-(O-geranylgeranyl)-sn-glycerol; 1-Acyl-sn-glycero-3-phosphoserine; 1-Acyl-sn-glycero-3-phosphoglycerol; Monolysocardiolipin; Diacylglycerylhomoserine; Diacylglyceryl-N,N,N-trimethylhomoserine; 2,3-Bis-(O-geranylgeranyl)-sn-glycero-1-phospho-L-serine; 2,3-Bis-(O-phytanyl)-sn-glycerol 1-phosphate; Heptaprenylglyceryl phosphate; Heptaprenylglycerol; Diacetylheptaprenylglycerol

Modules complete in this genome
  Phosphatidylethanolamine (PE) biosynthesis, ethanolamine => PE (M00092)

Related pathways
  Glycolysis / Gluconeogenesis; Glycine, serine and threonine metabolism; Glycerolipid metabolism; Inositol phosphate metabolism; Glycosylphosphatidylinositol (GPI)-anchor biosynthesis; Ether lipid metabolism; Pyruvate metabolism
